Exchange and demand reactions in unclassified Prevotella (metagenomic species pangenome msp_1249)
Subsystem of Gut microbiome atlas model msp_1249, a genome-scale metabolic model of unclassified Prevotella (metagenomic species pangenome msp_1249). It holds 129 reactions.

Boundary reactions, boundary, both ways: Cl-; Cu2+; Mg; Ca2+; H2O; Fe2+; fe3; L-Alanine; L-Arginine; L-Asparagine; L-Aspartate; L-Cysteine; L-Glutamate; L-Glutamine; L-Histidine; L-Isoleucine; L-Leucine; L-Lysine; L-Methionine; L-Phenylalanine; L-Threonine; L-Tryptophan; L-Tyrosine; L-Valine; Glycine; L-Proline; Mn2+; Co2+; Folate; H+; Zn2+; L-Serine.

Boundary reactions, boundary, closed by default: Sulfate; NH3; Nitrite; O2; H2S; Amylotriose; BIOT; Cytidine; Cytosine; D-Alanine; Deoxyguanosine; Deoxyinosine; Deoxyuridine; GLUM; Glycerol; GSH; Guanine; Homocysteine; L-Inositol; Ornithine; PPi; XAN; 5'-Deoxyadenosine; Calomide; Cbl; Cys-Gly; Glycolaldehyde; Maltohexaose; Methanol; N-Acetyl-D-glucosamine; Putrescine; Sorbitol; Spermidine; Taurine; Thiamin; Oxidized glutathione; Adenine; Nicotinamide; 4-Hydroxybenzoate; D-Glutamate; Nitrate; Siroheme; Menaquinone 7; 2-Demethylmenaquinone 8; Menaquinone 8; Ubiquinone-8; ABEE; Neu5Ac; Nicotinamide ribonucleotide; 1,2-Diacyl-sn-glycerol dioctadecanoyl; D-Mannitol; L-Fucose; Arabinan; Amylose; Melitose; H2O2; Sulfite.

Boundary reactions, boundary, leaves the system: Biomass; Butyrate; D-Lactate; Formate; Propionate; CO2; Acetate; Succinate; Acetaldehyde; Choline; Acetoacetate; Fumarate; indol; Isovaleric acid.

Boundary reactions, boundary, enters the system: Phosphate; D-Glucose; Adenosine; AMP; Deoxyadenosine; Deoxycytidine; D-Ribose; Heme; HYXN; Inosine; LACT; L-Arabinose; Maltose; Niacin; Pyridoxal; Riboflavin; Sucrose; Thyminose; Uracil; Uridine; PAN; D-Fructose; D-Mannose; beta D-Galactose; Starch; Melibiose.